A KEGG organism pathway
Organism: Novosphingobium rhizosphaerae (Prokaryotes > Bacteria > Alphaproteobacteria > Novosphingobium)
Genes are placed on KEGG's reference pathway by orthology. The organism may not use every step.
Only part of this genome's gene assignments is listed here.

Genes:
rpoD (R9J51_11415): RNA polymerase primary sigma factor [K03086]
rpoN (R9J51_03280): RNA polymerase sigma-54 factor [K03092]

Name of this pathway: Flagellar assembly - Novosphingobium rhizosphaerae
KEGG pathway nrz02040
Class: Cellular Processes > Cell motility
